Lipoprotein biosynthesis (diacylglyceryl transfer) in Roseovarius mucosus

Class: Protein modification. Proteins placed by automatic annotation (unreviewed entries).

Member: phosphatidylglycerol--prolipoprotein diacylglyceryl transferase (EC 2.5.1.145). Genes: lgt (ROSMUCSMR3_02662, A0A1V0RQX3), lgt (ROSMUCSMR3_04163, A0A1V0RV85)
  L-cysteinyl-[prolipoprotein] + a 1,2-diacyl-sn-glycero-3-phospho-(1'-sn-glycerol) = an S-1,2-diacyl-sn-glyceryl-L-cysteinyl-[prolipoprotein] + sn-glycerol 1-phosphate + H(+) [RHEA:56712]
